A KEGG organism pathway
Organism: Sphingomonas hankookensis (Prokaryotes > Bacteria > Alphaproteobacteria > Sphingomonas)
The steps and any description are KEGG's general ones. This genome's genes are matched to them by orthology.

Reaction sequence 1
1. Pyruvate + Thiamin diphosphate => 2-(alpha-Hydroxyethyl)thiamine diphosphate. Pyruvate + Thiamin diphosphate <=> 2-(alpha-Hydroxyethyl)thiamine diphosphate + CO2 (R00014, EC 1.2.4.1). Catalysed by pyruvate dehydrogenase E1 component subunit alpha: pdhA (PPZ50_09620); pyruvate dehydrogenase E1 component subunit beta: PPZ50_09625.
2. 2-(alpha-Hydroxyethyl)thiamine diphosphate + Enzyme N6-(lipoyl)lysine <=> [Dihydrolipoyllysine-residue acetyltransferase] S-acetyldihydrolipoyllysine + Thiamin diphosphate (R03270, EC 1.2.4.1). Catalysed by pyruvate dehydrogenase E1 component subunit alpha: pdhA; pyruvate dehydrogenase E1 component subunit beta: PPZ50_09625.
3. [Dihydrolipoyllysine-residue acetyltransferase] S-acetyldihydrolipoyllysine <=> Acetyl-CoA + Enzyme N6-(dihydrolipoyl)lysine. Acetyl-CoA + Enzyme N6-(dihydrolipoyl)lysine <=> CoA + [Dihydrolipoyllysine-residue acetyltransferase] S-acetyldihydrolipoyllysine (R02569, EC 2.3.1.12). Catalysed by pyruvate dehydrogenase E2 component (dihydrolipoyllysine-residue acetyltransferase): PPZ50_13345.
Alternative to steps 1-3: Pyruvate => Acetyl-CoA. Pyruvate + CoA + NAD+ <=> Acetyl-CoA + CO2 + NADH + H+ (R00209, EC 1.2.1.104). Catalysed by pyruvate dehydrogenase E1 component subunit alpha: pdhA; pyruvate dehydrogenase E1 component subunit beta: PPZ50_09625; dihydrolipoyl dehydrogenase: lpdA (PPZ50_13330), lpdA (PPZ50_01460); pyruvate dehydrogenase E2 component (dihydrolipoyllysine-residue acetyltransferase): PPZ50_13345.
4. Enzyme N6-(dihydrolipoyl)lysine <=> Enzyme N6-(lipoyl)lysine. Enzyme N6-(dihydrolipoyl)lysine + NAD+ <=> Enzyme N6-(lipoyl)lysine + NADH + H+ (R07618, EC 1.8.1.4). Catalysed by dihydrolipoyl dehydrogenase: lpdA.

Reaction sequence 2
1. Phosphoenolpyruvate + CO2 => Oxaloacetate. Orthophosphate + Oxaloacetate <=> H2O + Phosphoenolpyruvate + CO2 (R00345, EC 4.1.1.31). Catalysed by phosphoenolpyruvate carboxylase: ppc (PPZ50_00450).
2. Oxaloacetate <=> (S)-Malate. (S)-Malate + NAD+ <=> Oxaloacetate + NADH + H+ (R00342, EC 1.1.1.37). Catalysed by malate dehydrogenase: mdh (PPZ50_01430).

Reaction sequence 3
1. (S)-Malate <=> Pyruvate + CO2. (S)-Malate + NADP+ <=> Pyruvate + CO2 + NADPH + H+ (R00216, EC 1.1.1.40). Catalysed by malate dehydrogenase (oxaloacetate-decarboxylating)(NADP+): PPZ50_15435.
2. Pyruvate <=> Phosphoenolpyruvate. ATP + Pyruvate + Orthophosphate <=> AMP + Phosphoenolpyruvate + Diphosphate (R00206, EC 2.7.9.1). Catalysed by pyruvate, orthophosphate dikinase: ppdK (PPZ50_06390).

Further reactions
Phosphoenolpyruvate => Pyruvate. ATP + Pyruvate <=> ADP + Phosphoenolpyruvate (R00200, EC 2.7.1.40). Catalysed by pyruvate kinase: pyk (PPZ50_07085).
Acetate <=> Acetyl-CoA. ATP + Acetate + CoA <=> ADP + Acetyl-CoA + Orthophosphate (R00229, EC 6.2.1.13). Catalysed by acetate---CoA ligase (ADP-forming): PPZ50_03380.
Acetate <=> Acetyl adenylate. ATP + Acetate <=> Diphosphate + Acetyl adenylate (R00316, EC 6.2.1.1). Catalysed by acetyl-CoA synthetase: acs (PPZ50_05770).
Acetyl adenylate <=> Acetyl-CoA. Acetyl adenylate + CoA <=> AMP + Acetyl-CoA (R00236, EC 6.2.1.1). Catalysed by acetyl-CoA synthetase: acs.
Acetyl-CoA => Acetoacetyl-CoA. 2 Acetyl-CoA <=> CoA + Acetoacetyl-CoA (R00238, EC 2.3.1.9). Catalysed by acetyl-CoA C-acetyltransferase: PPZ50_11850, PPZ50_12705, PPZ50_01495.
Acetyl-CoA => (S)-Malate. (S)-Malate + CoA <=> Acetyl-CoA + H2O + Glyoxylate (R00472, EC 2.3.3.9). Catalysed by malate synthase: PPZ50_01640.
(S)-Malate <=> Pyruvate. (S)-Malate + NAD+ <=> Pyruvate + CO2 + NADH + H+ (R00214, EC 1.1.1.38). Catalysed by malate dehydrogenase (oxaloacetate-decarboxylating): PPZ50_09895.
Pyruvate => Acetate. Pyruvate + Ubiquinone + H2O <=> Acetate + Ubiquinol + CO2 (R03145, EC 1.2.5.1). Catalysed by pyruvate dehydrogenase (quinone): poxB (PPZ50_18070).
Acetyl-CoA => Malonyl-CoA. ATP + Acetyl-CoA + HCO3- <=> ADP + Orthophosphate + Malonyl-CoA (R00742, EC 6.4.1.2). Catalysed by acetyl-CoA carboxylase, biotin carboxylase subunit: accC (PPZ50_04400); acetyl-CoA carboxylase carboxyl transferase subunit alpha: PPZ50_11730; acetyl-CoA carboxylase carboxyl transferase subunit beta: accD (PPZ50_07680); acetyl-CoA carboxylase biotin carboxyl carrier protein: accB (PPZ50_04405).
Acetyl-CoA => alpha-Isopropylmalate. alpha-Isopropylmalate + CoA <=> Acetyl-CoA + 3-Methyl-2-oxobutanoic acid + H2O (R01213, EC 2.3.3.13). Catalysed by 2-isopropylmalate synthase: leuA (PPZ50_11650).
Pyruvate <=> (R)-Lactate. (R)-Lactate + Quinone <=> Pyruvate + Hydroquinone (R11591, EC 1.1.5.12). Catalysed by D-lactate dehydrogenase (quinone): dld (PPZ50_06735).
(R)-Lactate <=> Pyruvate. (R)-Lactate + NAD+ <=> Pyruvate + NADH + H+ (R00704, EC 1.1.1.28). Catalysed by D-lactate dehydrogenase (quinone): dld.
Oxaloacetate <=> Phosphoenolpyruvate. ATP + Oxaloacetate <=> ADP + Phosphoenolpyruvate + CO2 (R00341, EC 4.1.1.49). Catalysed by phosphoenolpyruvate carboxykinase (ATP): PPZ50_14875.
Phosphoenolpyruvate => Pyruvate. Nucleoside triphosphate + Pyruvate <=> NDP + Phosphoenolpyruvate (R02320, EC 2.7.1.40). Catalysed by pyruvate kinase: pyk.
(S)-Malate <=> Fumarate. (S)-Malate <=> Fumarate + H2O (R01082, EC 4.2.1.2). Catalysed by fumarate hydratase, class I: PPZ50_15600; fumarate hydratase, class II: fumC (PPZ50_16355).
(S)-Malate <=> Oxaloacetate. (S)-Malate + FAD <=> Oxaloacetate + FADH2 (R01257, EC 1.1.5.4). Catalysed by malate dehydrogenase (quinone): mqo (PPZ50_18045).
(S)-Lactate <=> Pyruvate. (S)-Lactate + NAD+ <=> Pyruvate + NADH + H+ (R00703, EC 1.1.1.27). Catalysed by L-lactate dehydrogenase: PPZ50_08345.
Ethanol <=> Acetaldehyde. Ethanol + NADP+ <=> Acetaldehyde + NADPH + H+ (R00746, EC 1.1.1.2). Catalysed by alcohol dehydrogenase (NADP+): PPZ50_13840.
Acetaldehyde <=> Acetate. Acetaldehyde + NAD+ + H2O <=> Acetate + NADH + H+ (R00710, EC 1.2.1.3). Catalysed by aldehyde dehydrogenase (NAD+): PPZ50_10810.
Ethanol <=> Acetaldehyde. Ethanol + NAD+ <=> Acetaldehyde + NADH + H+ (R00754, EC 1.1.1.1). Catalysed by S-(hydroxymethyl)glutathione dehydrogenase / alcohol dehydrogenase: PPZ50_08655, PPZ50_17395, PPZ50_04545.
(R)-S-Lactoylglutathione => (R)-Lactate. (R)-S-Lactoylglutathione + H2O <=> Glutathione + (R)-Lactate (R01736, EC 3.1.2.6). Catalysed by hydroxyacylglutathione hydrolase: gloB (PPZ50_01185), PPZ50_02305.
(R)-Lactaldehyde <=> Methylglyoxal. (R)-Lactaldehyde + NAD+ <=> Methylglyoxal + NADH + H+ (R02527, EC 1.1.1.79). Catalysed by glyoxylate/hydroxypyruvate reductase: PPZ50_09275.
(R)-S-Lactoylglutathione <=> Methylglyoxal. (R)-S-Lactoylglutathione <=> Glutathione + Methylglyoxal (R02530, EC 4.4.1.5). Catalysed by lactoylglutathione lyase: PPZ50_01190, gloA (PPZ50_06850).

The pathway described above: Pyruvate metabolism - Sphingomonas hankookensis
KEGG pathway shan00620
Class: Metabolism > Carbohydrate metabolism

Modules complete in this genome
CAM (Crassulacean acid metabolism), dark (M00168)
Pyruvate oxidation, pyruvate => acetyl-CoA (M00307)
CAM (Crassulacean acid metabolism), light (M00169)
